A KEGG organism pathway
Organism: Aminipila luticellarii (Prokaryotes > Bacteria > Clostridia > Aminipila)
Derived from the reference map by orthology, which does not show that the pathway is active here.

[Reaction sequence 1 (genes listed for only part of it)]
1) D-Glyceraldehyde 3-phosphate + Pyruvate <=> 1-Deoxy-D-xylulose 5-phosphate. Pyruvate + D-Glyceraldehyde 3-phosphate <=> 1-Deoxy-D-xylulose 5-phosphate + CO2 (R05636, EC 2.2.1.7). Catalysed by 1-deoxy-D-xylulose-5-phosphate synthase: dxs (EQM06_06135).
2) 1-Deoxy-D-xylulose 5-phosphate => 2-C-Methyl-D-erythritol 4-phosphate. 2-C-Methyl-D-erythritol 4-phosphate + NADP+ <=> 1-Deoxy-D-xylulose 5-phosphate + NADPH + H+ (R05688, EC 1.1.1.267). Catalysed by 1-deoxy-D-xylulose-5-phosphate reductoisomerase: EQM06_07730.
3) 2-C-Methyl-D-erythritol 4-phosphate => 4-(Cytidine 5'-diphospho)-2-C-methyl-D-erythritol. 2-C-Methyl-D-erythritol 4-phosphate + CTP <=> 4-(Cytidine 5'-diphospho)-2-C-methyl-D-erythritol + Diphosphate (R05633, EC 2.7.7.60). Catalysed by 2-C-methyl-D-erythritol 4-phosphate cytidylyltransferase / 2-C-methyl-D-erythritol 2,4-cyclodiphosphate synthase: EQM06_10120.
4) 4-(Cytidine 5'-diphospho)-2-C-methyl-D-erythritol => 2-Phospho-4-(cytidine 5'-diphospho)-2-C-methyl-D-erythritol. 4-(Cytidine 5'-diphospho)-2-C-methyl-D-erythritol + ATP <=> 2-Phospho-4-(cytidine 5'-diphospho)-2-C-methyl-D-erythritol + ADP (R05634, EC 2.7.1.148). Catalysed by 4-diphosphocytidyl-2-C-methyl-D-erythritol kinase: ispE (EQM06_00775).
5) 2-Phospho-4-(cytidine 5'-diphospho)-2-C-methyl-D-erythritol => 2-C-Methyl-D-erythritol 2,4-cyclodiphosphate. 2-Phospho-4-(cytidine 5'-diphospho)-2-C-methyl-D-erythritol <=> 2-C-Methyl-D-erythritol 2,4-cyclodiphosphate + CMP (R05637, EC 4.6.1.12). Catalysed by 2-C-methyl-D-erythritol 4-phosphate cytidylyltransferase / 2-C-methyl-D-erythritol 2,4-cyclodiphosphate synthase: EQM06_10120.
6) 2-C-Methyl-D-erythritol 2,4-cyclodiphosphate => 1-Hydroxy-2-methyl-2-butenyl 4-diphosphate. 2-C-Methyl-D-erythritol 2,4-cyclodiphosphate + 2 Reduced ferredoxin <=> 1-Hydroxy-2-methyl-2-butenyl 4-diphosphate + H2O + 2 Oxidized ferredoxin (R08689, EC 1.17.7.1). Catalysed by (E)-4-hydroxy-3-methylbut-2-enyl-diphosphate synthase: EQM06_07720. Alternatively: 1-Hydroxy-2-methyl-2-butenyl 4-diphosphate + H2O + Oxidized flavodoxin <=> 2-C-Methyl-D-erythritol 2,4-cyclodiphosphate + Reduced flavodoxin (R10859, EC 1.17.7.3). Catalysed by (E)-4-hydroxy-3-methylbut-2-enyl-diphosphate synthase: EQM06_07720.
7) 1-Hydroxy-2-methyl-2-butenyl 4-diphosphate => Isopentenyl diphosphate. Reaction R05884. No gene is listed for this step.
8) Isopentenyl diphosphate <=> Dimethylallyl diphosphate (R01123, EC 5.3.3.2). Catalysed by isopentenyl-diphosphate Delta-isomerase: EQM06_00070.

[Reaction sequence 2]
1) Dimethylallyl diphosphate + Isopentenyl diphosphate => Geranyl diphosphate. Dimethylallyl diphosphate + Isopentenyl diphosphate <=> Diphosphate + Geranyl diphosphate (R01658, EC 2.5.1.1). Catalysed by geranylgeranyl diphosphate synthase, type II: EQM06_06130.
2) Geranyl diphosphate + Isopentenyl diphosphate => trans,trans-Farnesyl diphosphate. Geranyl diphosphate + Isopentenyl diphosphate <=> Diphosphate + trans,trans-Farnesyl diphosphate (R02003, EC 2.5.1.10). Catalysed by geranylgeranyl diphosphate synthase, type II: EQM06_06130.
3) trans,trans-Farnesyl diphosphate + Isopentenyl diphosphate => Geranylgeranyl diphosphate. trans,trans-Farnesyl diphosphate + Isopentenyl diphosphate <=> Diphosphate + Geranylgeranyl diphosphate (R02061, EC 2.5.1.29). Catalysed by geranylgeranyl diphosphate synthase, type II: EQM06_06130.

[Further reactions]
- Acetyl-CoA <=> Acetoacetyl-CoA. 2 Acetyl-CoA <=> CoA + Acetoacetyl-CoA (R00238, EC 2.3.1.9). Catalysed by acetyl-CoA C-acetyltransferase: EQM06_00085, EQM06_12075.
- (S)-3-Hydroxy-3-methylglutaryl-CoA <=> (R)-Mevalonate. (R)-Mevalonate + CoA + 2 NAD+ <=> (S)-3-Hydroxy-3-methylglutaryl-CoA + 2 NADH + 2 H+ (R02081, EC 1.1.1.88). Catalysed by hydroxymethylglutaryl-CoA reductase: EQM06_03365.
- trans,trans-Farnesyl diphosphate => di-trans,poly-cis-Undecaprenyl diphosphate. trans,trans-Farnesyl diphosphate + 8 Isopentenyl diphosphate <=> di-trans,poly-cis-Undecaprenyl diphosphate + 8 Diphosphate (R06447, EC 2.5.1.31). Catalysed by undecaprenyl diphosphate synthase: EQM06_04620, EQM06_07740.

[Other genes on the map]
- EQM06_05515: bifunctional 4-hydroxy-3-methylbut-2-enyl diphosphate reductase/30S ribosomal protein S1 [K02945]

The pathway described above: Terpenoid backbone biosynthesis - Aminipila luticellarii
KEGG pathway amij00900
Class: Metabolism > Metabolism of terpenoids and polyketides

[Modules complete in this genome]
- C10-C20 isoprenoid biosynthesis, bacteria (M00364)
- C5 isoprenoid biosynthesis, non-mevalonate pathway (M00096)
